L-tryptophan biosynthesis in Trichophyton tonsurans CBS 112818

Class: Amino-acid biosynthesis. Proteins placed by automatic annotation (unreviewed entries).

Sub-pathway: L-tryptophan from chorismate
Step 4 of 5: indole-3-glycerol-phosphate synthase (EC 4.1.1.48); phosphoribosylanthranilate isomerase (EC 5.3.1.24); anthranilate synthase (EC 4.1.3.27). Genes: TESG_00739 (F2RPD1)
  1-(2-carboxyphenylamino)-1-deoxy-D-ribulose 5-phosphate + H(+) = (1S,2R)-1-C-(indol-3-yl)glycerol 3-phosphate + CO2 + H2O [RHEA:23476]
  N-(5-phospho-beta-D-ribosyl)anthranilate = 1-(2-carboxyphenylamino)-1-deoxy-D-ribulose 5-phosphate [RHEA:21540]
  chorismate + L-glutamine = anthranilate + pyruvate + L-glutamate + H(+) [RHEA:21732]
Step 5 of 5: tryptophan synthase (EC 4.2.1.20). Genes: TESG_01252 (F2RQW9)
  (1S,2R)-1-C-(indol-3-yl)glycerol 3-phosphate + L-serine = D-glyceraldehyde 3-phosphate + L-tryptophan + H2O [RHEA:10532]
